# KEGG_ARGONAUTE

Organism: Populus trichocarpa
Source: PlantGSEA

argonaute

Genes (6):
Potri.001G213700, Potri.008G158800, Potri.009G001500, Potri.010G081300, Potri.012G037100, Potri.015G029000
